Maple Syrup Urine Disease (SMP0120736, PW121995)

Organism: Rattus norvegicus
Category: Metabolite Pathway / Disease

Summary
Maple syrup urine disease, also called BCKD deficiency, is a rare inborn error of metabolism (IEM) and autosomal recessive disorder caused by a defective BCKDHA, BKCDHB or DBT gene. These genes code for a protein which is vital in the breakdown of amino acids, specifically the amino acids leucine, isoleucine and valine. This disorder is characterized by a large accumulation of these amino acids in the body. Symptoms of the disorder include a distinct maple syrup smell of the urine, vomiting, lethargy, abnormal movements and delayed development. Treatment includes long-term dietary management which aims to restrict the consumption of branched-chain amino acids. It is estimated that maple syrup urine disorder affects 1 in 185,000 infants globally. This number increases significantly when looking specifically at Old World Order Mennonites, where the prevalence is 1 in 380 infants.

Proteins
Medium-chain specific acyl-CoA dehydrogenase, mitochondrial (Acadm, P08503); Acetyl-CoA acetyltransferase, mitochondrial (Acat1, P17764); Short-chain specific acyl-CoA dehydrogenase, mitochondrial (Acads, P15651); Short/branched chain specific acyl-CoA dehydrogenase, mitochondrial (Acadsb, P70584); 2-oxoisovalerate dehydrogenase subunit beta, mitochondrial (Bckdhb, P35738); 2-oxoisovalerate dehydrogenase subunit alpha, mitochondrial (Bckdha, P11960); Enoyl-CoA hydratase, mitochondrial (Echs1, P14604); Branched-chain-amino-acid aminotransferase, cytosolic (Bcat1, P54690); Isovaleryl-CoA dehydrogenase, mitochondrial (Ivd, P12007); Methylcrotonoyl-CoA carboxylase subunit alpha, mitochondrial (Mccc1, Q5I0C3); Methylcrotonoyl-CoA carboxylase beta chain, mitochondrial (Mccc2, Q5XIT9); 3-ketoacyl-CoA thiolase, mitochondrial (Acaa2, P13437); 3-hydroxyisobutyryl-CoA hydrolase, mitochondrial (Hibch, Q5XIE6); 3-hydroxyisobutyrate dehydrogenase, mitochondrial (Hibadh, A1L107); Methylmalonate-semialdehyde dehydrogenase [acylating], mitochondrial (Aldh6a1, Q02253); Aldehyde dehydrogenase, mitochondrial (Aldh2, Q91ZD7); 3-hydroxyacyl-CoA dehydrogenase type-2 (Hsd17b10, Q9QYD4); Dihydrolipoyllysine-residue acetyltransferase component of pyruvate dehydrogenase complex, mitochondrial (Dlat, Q3B7V7); 4-aminobutyrate aminotransferase, mitochondrial (Abat, P50554); Dihydrolipoyl dehydrogenase, mitochondrial (Dld, Q6P6R2); Methylmalonyl CoA epimerase (Mcee, D4A197); Hydroxymethylglutaryl-CoA lyase, mitochondrial (Hmgcl, P97519); Propionyl-CoA carboxylase alpha chain, mitochondrial (Pcca, P14882); Propionyl-CoA carboxylase beta chain, mitochondrial (Pccb, P07633); Methylmalonyl CoA mutase (Mut, D3ZKG1); Aldehyde oxidase 1 (Aox1, Q9R240); Methylglutaconyl-CoA hydratase, mitochondrial (Auh, F1LU71); Hydroxymethylglutaryl-CoA synthase, mitochondrial (Hmgcs2, P22791); Succinyl-CoA:3-ketoacid coenzyme A transferase 1, mitochondrial (Oxct1, B2GV06)

Metabolites
(S)-3-Hydroxyisobutyric acid; (S)-3-Hydroxyisobutyryl-CoA; (S)-Methylmalonic acid semialdehyde; (S)-beta-Aminoisobutyric acid; 2-Methyl-1-hydroxypropyl-ThPP; 2-Methyl-3-hydroxybutyryl-CoA; 2-Methylacetoacetyl-CoA; 2-Methylbutyryl-CoA; 3-Hydroxy-3-methylglutaryl-CoA; 3-Hydroxyisovaleryl-CoA; 3-Methyl-1-hydroxybutyl-ThPP; 3-Methyl-2-oxovaleric acid; 3-Methylcrotonyl-CoA; 3-Methylglutaconyl-CoA; Acetoacetic acid; Acetoacetyl-CoA; Acetyl-CoA; Adenosine diphosphate; Adenosine triphosphate; Carbon dioxide; Coenzyme A; Dihydrolipoamide; Hydrogen Ion; Hydrogen carbonate; Hydrogen peroxide; Isobutyryl-CoA; Isovaleryl-CoA; Ketoleucine; L-Glutamic acid; L-Isoleucine; L-Leucine; L-Valine; Lipoamide; Methacrylyl-CoA; Methylmalonic acid; NAD; NADH; Oxoglutaric acid; Oxygen; Phosphate; Propionyl-CoA; R-Methylmalonyl-CoA; Reduced electron-transfer flavoprotein; S-(2-Methylbutanoyl)-dihydrolipoamide; S-(2-Methylpropionyl)-dihydrolipoamide-E; S-(3-Methylbutanoyl)-dihydrolipoamide-E; S-Methylmalonyl-CoA; Succinic acid; Succinyl-CoA; Thiamine pyrophosphate; Tiglyl-CoA; Water; electron-transfer flavoprotein; α-Ketoisovaleric acid

Reactions and transport
1. Oxoglutaric acid + L-Valine => α-Ketoisovaleric acid + L-Glutamic acid; catalysed by Branched-chain-amino-acid aminotransferase, cytosolic (Bcat1); EC 2.6.1.42; in Cytosol
2. Oxoglutaric acid + L-Leucine => Ketoleucine + L-Glutamic acid; catalysed by Branched-chain-amino-acid aminotransferase, cytosolic (Bcat1); EC 2.6.1.42; in Cytosol
3. Oxoglutaric acid + L-Isoleucine => 3-Methyl-2-oxovaleric acid + L-Glutamic acid; catalysed by Branched-chain-amino-acid aminotransferase, cytosolic (Bcat1); EC 2.6.1.42; in Cytosol
4. 3-Hydroxyisovaleryl-CoA => Water + 3-Methylcrotonyl-CoA; catalysed by Enoyl-CoA hydratase, mitochondrial (Echs1); EC 4.2.1.17; in Mitochondrion
5. Oxoglutaric acid + (S)-beta-Aminoisobutyric acid <=> L-Glutamic acid + (S)-Methylmalonic acid semialdehyde; catalysed by 4-aminobutyrate aminotransferase, mitochondrial (Abat); in Mitochondrion
6. NAD + Water + (S)-Methylmalonic acid semialdehyde + Coenzyme A => Propionyl-CoA + Hydrogen carbonate + NADH; catalysed by Methylmalonate-semialdehyde dehydrogenase [acylating], mitochondrial (Aldh6a1); in Mitochondrion
7. Adenosine triphosphate + 3-Methylcrotonyl-CoA + Hydrogen carbonate => 3-Methylglutaconyl-CoA + Adenosine diphosphate; catalysed by Methylcrotonoyl-CoA carboxylase subunit alpha, mitochondrial (Mccc1), Methylcrotonoyl-CoA carboxylase beta chain, mitochondrial (Mccc2); EC 6.4.1.4; in Cytosol
8. Water + 3-Methylglutaconyl-CoA => 3-Hydroxy-3-methylglutaryl-CoA; catalysed by Methylglutaconyl-CoA hydratase, mitochondrial (Auh); EC 4.2.1.18; in Mitochondrion
9. 3-Hydroxy-3-methylglutaryl-CoA => Acetyl-CoA; catalysed by Hydroxymethylglutaryl-CoA lyase, mitochondrial (Hmgcl); EC 4.1.3.4; in Mitochondrion
10. 2 Acetyl-CoA => Acetoacetyl-CoA + Coenzyme A; catalysed by Acetyl-CoA acetyltransferase, mitochondrial (Acat1); EC 2.3.1.9; in Mitochondrion
11. Acetoacetyl-CoA + Water + Acetyl-CoA => Coenzyme A + 3-Hydroxy-3-methylglutaryl-CoA; catalysed by Hydroxymethylglutaryl-CoA synthase, mitochondrial (Hmgcs2); EC 2.3.3.10; in Mitochondrion
12. 3-Hydroxy-3-methylglutaryl-CoA => Acetoacetic acid; catalysed by Hydroxymethylglutaryl-CoA lyase, mitochondrial (Hmgcl); EC 4.1.3.4; in Mitochondrial Matrix
13. Adenosine triphosphate + Propionyl-CoA + Hydrogen carbonate => S-Methylmalonyl-CoA + Adenosine diphosphate + Phosphate; catalysed by Propionyl-CoA carboxylase alpha chain, mitochondrial (Pcca), Propionyl-CoA carboxylase beta chain, mitochondrial (Pccb); EC 6.4.1.3; in Mitochondrion
14. S-Methylmalonyl-CoA => R-Methylmalonyl-CoA; catalysed by Methylmalonyl CoA epimerase (Mcee); EC 5.1.99.1; in Mitochondrion
15. R-Methylmalonyl-CoA => Succinyl-CoA; catalysed by Methylmalonyl-CoA mutase, mitochondrial (Mut); EC 5.4.99.2; in Mitochondrion
16. Succinyl-CoA + Acetoacetic acid => Acetoacetyl-CoA + Succinic acid; catalysed by Succinyl-CoA:3-ketoacid coenzyme A transferase 1, mitochondrial (Oxct1); EC 2.8.3.5; in Mitochondrion
17. Water + (S)-Methylmalonic acid semialdehyde + Oxygen => Methylmalonic acid + Hydrogen peroxide; catalysed by Aldehyde oxidase 1 (Aox1); in Mitochondrion
18. Methylmalonic acid => R-Methylmalonyl-CoA; in Mitochondrion
19. NAD + Water + (S)-Methylmalonic acid semialdehyde => Methylmalonic acid + NADH; catalysed by Aldehyde dehydrogenase, mitochondrial (Aldh2); EC 1.2.1.3; in Mitochondrion
20. 3-Methyl-2-oxovaleric acid + Thiamine pyrophosphate => Carbon dioxide + 2-Methyl-1-hydroxypropyl-ThPP; catalysed by 2-oxoisovalerate dehydrogenase (Bckdha, Bckdhb); EC 1.2.4.4; in Mitochondrion
21. 2-Methyl-1-hydroxypropyl-ThPP => S-(2-Methylpropionyl)-dihydrolipoamide-E; catalysed by 2-oxoisovalerate dehydrogenase subunit alpha, mitochondrial (Bckdha), 2-oxoisovalerate dehydrogenase subunit beta, mitochondrial (Bckdhb); EC 1.2.4.4; in Mitochondrial Matrix
22. Coenzyme A + S-(2-Methylpropionyl)-dihydrolipoamide-E => Isobutyryl-CoA + Dihydrolipoamide; catalysed by Dihydrolipoyllysine-residue acetyltransferase component of pyruvate dehydrogenase complex, mitochondrial (Dlat); EC 2.3.1.168; in Mitochondrion
23. Dihydrolipoamide [Mitochondrion] + NAD [Mitochondrion] => Lipoamide [Mitochondrion] + NADH [Mitochondrial Matrix] + Hydrogen Ion [Mitochondrion]; catalysed by Dihydrolipoyl dehydrogenase E3 (Dld) in Mitochondrial Matrix; EC 1.8.1.4
24. Lipoamide + 2-Methyl-1-hydroxypropyl-ThPP => Thiamine pyrophosphate + S-(2-Methylbutanoyl)-dihydrolipoamide; catalysed by 2-oxoisovalerate dehydrogenase subunit alpha, mitochondrial (Bckdha), 2-oxoisovalerate dehydrogenase subunit beta, mitochondrial (Bckdhb); EC 1.2.4.4; in Cytosol
25. Ketoleucine + Thiamine pyrophosphate => Carbon dioxide + 3-Methyl-1-hydroxybutyl-ThPP; catalysed by 2-oxoisovalerate dehydrogenase (Bckdha, Bckdhb); EC 1.2.4.4; in Mitochondrion
26. 3-Methyl-1-hydroxybutyl-ThPP + Lipoamide => S-(3-Methylbutanoyl)-dihydrolipoamide-E; catalysed by 2-oxoisovalerate dehydrogenase subunit alpha, mitochondrial (Bckdha), 2-oxoisovalerate dehydrogenase subunit beta, mitochondrial (Bckdhb); EC 1.2.4.4; in Mitochondrial Matrix
27. S-(3-Methylbutanoyl)-dihydrolipoamide-E + Coenzyme A => Isovaleryl-CoA + Dihydrolipoamide; catalysed by Dihydrolipoyllysine-residue acetyltransferase component of pyruvate dehydrogenase complex, mitochondrial (Dlat); EC 2.3.1.168; in Mitochondrion
28. electron-transfer flavoprotein + Isovaleryl-CoA => Reduced electron-transfer flavoprotein + 3-Methylcrotonyl-CoA; catalysed by Isovaleryl-CoA dehydrogenase, mitochondrial (Ivd); EC 1.3.8.4; in Mitochondrion
29. electron-transfer flavoprotein + Isovaleryl-CoA <=> Reduced electron-transfer flavoprotein + 3-Methylcrotonyl-CoA; catalysed by Medium-chain specific acyl-CoA dehydrogenase, mitochondrial (Acadm); EC 1.3.8.7; in Mitochondrion
30. 3-Methyl-1-hydroxybutyl-ThPP + 2-Methyl-1-hydroxypropyl-ThPP => Thiamine pyrophosphate; catalysed by 2-oxoisovalerate dehydrogenase subunit beta, mitochondrial (Bckdhb), 2-oxoisovalerate dehydrogenase subunit alpha, mitochondrial (Bckdha); EC 1.2.4.4; in Mitochondrial Matrix
31. α-Ketoisovaleric acid + Thiamine pyrophosphate => Carbon dioxide + 2-Methyl-1-hydroxypropyl-ThPP; catalysed by 2-oxoisovalerate dehydrogenase (Bckdha, Bckdhb); EC 1.2.4.4; in Cytosol
32. Coenzyme A + S-(2-Methylbutanoyl)-dihydrolipoamide => 2-Methylbutyryl-CoA + Dihydrolipoamide; catalysed by Dihydrolipoyllysine-residue acetyltransferase component of pyruvate dehydrogenase complex, mitochondrial (Dlat); EC 2.3.1.168; in Mitochondrion
33. 2-Methylbutyryl-CoA + electron-transfer flavoprotein <=> Tiglyl-CoA + Reduced electron-transfer flavoprotein; catalysed by Medium-chain specific acyl-CoA dehydrogenase, mitochondrial (Acadm); EC 1.3.8.7; in Mitochondrion
34. Water + Tiglyl-CoA => 2-Methyl-3-hydroxybutyryl-CoA; catalysed by Enoyl-CoA hydratase, mitochondrial (Echs1); EC 4.2.1.17; in Mitochondrion
35. NAD + 2-Methyl-3-hydroxybutyryl-CoA <=> 2-Methylacetoacetyl-CoA + NADH; catalysed by 3-hydroxyacyl-CoA dehydrogenase type-2 (Hsd17b10); in Mitochondrion
36. Coenzyme A + 2-Methylacetoacetyl-CoA => Propionyl-CoA + Acetyl-CoA; catalysed by 3-ketoacyl-CoA thiolase, mitochondrial (Acaa2); EC 2.3.1.16; in Mitochondrion
37. 2-Methylbutyryl-CoA + electron-transfer flavoprotein => Tiglyl-CoA + Reduced electron-transfer flavoprotein; catalysed by Short-chain specific acyl-CoA dehydrogenase, mitochondrial (Acads), Short/branched chain specific acyl-CoA dehydrogenase, mitochondrial (Acadsb); EC 1.3.8.1; in Mitochondrion
38. Lipoamide => S-(2-Methylpropionyl)-dihydrolipoamide-E; catalysed by 2-oxoisovalerate dehydrogenase subunit alpha, mitochondrial (Bckdha), 2-oxoisovalerate dehydrogenase subunit beta, mitochondrial (Bckdhb); EC 1.2.4.4; in Mitochondrial Matrix
39. Isobutyryl-CoA + electron-transfer flavoprotein => Reduced electron-transfer flavoprotein + Methacrylyl-CoA; catalysed by Short/branched chain specific acyl-CoA dehydrogenase, mitochondrial (Acadsb), Short-chain specific acyl-CoA dehydrogenase, mitochondrial (Acads); EC 1.3.8.1; in Mitochondrion
40. Water + Methacrylyl-CoA => (S)-3-Hydroxyisobutyryl-CoA; catalysed by Enoyl-CoA hydratase, mitochondrial (Echs1); EC 4.2.1.17; in Mitochondrion
41. Water + (S)-3-Hydroxyisobutyryl-CoA => Coenzyme A + (S)-3-Hydroxyisobutyric acid; catalysed by 3-hydroxyisobutyryl-CoA hydrolase, mitochondrial (Hibch); EC 3.1.2.4; in Mitochondrion
42. NAD + (S)-3-Hydroxyisobutyric acid => (S)-Methylmalonic acid semialdehyde + Hydrogen Ion + NADH; catalysed by 3-hydroxyisobutyrate dehydrogenase, mitochondrial (Hibadh), Enoyl-CoA hydratase, mitochondrial (Echs1); EC 1.1.1.31; in Mitochondrion
43. Isobutyryl-CoA + electron-transfer flavoprotein <=> Reduced electron-transfer flavoprotein + Methacrylyl-CoA; catalysed by Medium-chain specific acyl-CoA dehydrogenase, mitochondrial (Acadm); EC 1.3.8.7; in Mitochondrion

Linked pathways
Pyrimidine Metabolism (SMP0000046) via (S)-beta-Aminoisobutyric acid; Citric Acid Cycle (SMP0000057) via Acetyl-CoA, Succinyl-CoA; Propanoate Metabolism (SMP0000016) via Propionyl-CoA

References
PMID 28919799, PMID 15057822, PMID 1390893, PMID 7841205, PMID 2822716, PMID 16396499, PMID 22673903, PMID 15489334